Aromatic Compounds Degradation, B Ketoadipate pathway in Terribacillus halophilus T h1
Subsystem of EMBL GEMs Terribacillus halophilus T h1, a genome-scale metabolic model of Terribacillus halophilus T h1. It holds 4 reactions and 2 genes.
The model file names no subsystems; reactions are grouped by the subsystem or pathway that their identifiers have in BiGG, VMH, KEGG or MetaCyc, so a group may be only a fragment of its pathway.

1. Catechol 1,2-dioxygenase;, EC 1.13.11.1
   O2 + Catechol => 2 H+ + Cis,cis-Muconate  (cytosol)

2. Muconate cycloisomerase, EC 5.5.1.1
   H+ + Cis,cis-Muconate <=> Mucolactone  (cytosol)
   Genes: WP_077307152.1

3. Mucolactone isomerase, EC 5.3.3.4
   Mucolactone <=> 5-Oxo-4,5-dihydrofuran-2-acetate  (cytosol)

4. 3-oxoadipate enol-lactone hydrolase, EC 3.1.1.24
   H2O + 5-Oxo-4,5-dihydrofuran-2-acetate => H+ + 3-Oxoadipate  (cytosol)
   Genes: WP_077305448.1

Genes: WP_077307152.1, WP_077305448.1